Pathway: D-Amino acid metabolism - Hydrogenovibrio crunogenus
KEGG pathway tcx00470
Organism: Hydrogenovibrio crunogenus (Prokaryotes > Bacteria > other Gammaproteobacteria > Hydrogenovibrio)
The steps and any description are KEGG's general ones. This genome's genes are matched to them by orthology.
Only part of this genome's gene assignments is listed here.
Class: Metabolism > Metabolism of other amino acids

[Reactions]
D-Ornithine <=> 5-Amino-2-oxopentanoic acid. D-Ornithine + 2-Oxo acid <=> 5-Amino-2-oxopentanoic acid + D-Amino acid (R02459, EC 2.6.1.21). Catalysed by D-alanine transaminase: Tcr_1636.
D-Arginine <=> 5-Guanidino-2-oxopentanoate. D-Arginine + 2-Oxo acid <=> 5-Guanidino-2-oxopentanoate + D-Amino acid (R02924, EC 2.6.1.21). Catalysed by D-alanine transaminase: Tcr_1636.
L-Alanine <=> D-Alanine (R00401, EC 5.1.1.1). Catalysed by alanine racemase: Tcr_1359.
D-Alanine <=> Pyruvate. D-Alanine + 2-Oxoglutarate <=> Pyruvate + D-Glutamate (R01148, EC 2.6.1.21). Catalysed by D-alanine transaminase: Tcr_1636.
D-Alanine => D-Alanyl-D-alanine. ATP + 2 D-Alanine <=> ADP + Orthophosphate + D-Alanyl-D-alanine (R01150, EC 6.3.2.4). Catalysed by D-alanine-D-alanine ligase: Tcr_0585.
D-Alanine <=> Pyruvate. D-Amino acid + Pyruvate <=> 2-Oxo acid + D-Alanine (R01344, EC 2.6.1.21). Catalysed by D-alanine transaminase: Tcr_1636.
D-Glutamate => UDP-N-acetylmuramoyl-L-alanyl-D-glutamate. ATP + UDP-N-acetylmuramoyl-L-alanine + D-Glutamate <=> ADP + Orthophosphate + UDP-N-acetylmuramoyl-L-alanyl-D-glutamate (R02783, EC 6.3.2.9). Catalysed by UDP-N-acetylmuramoylalanine--D-glutamate ligase: Tcr_0566.
D-Phenylalanine <=> Phenylpyruvate. D-Phenylalanine + 2-Oxoglutarate <=> Phenylpyruvate + D-Glutamate (R01582, EC 2.6.1.21). Catalysed by D-alanine transaminase: Tcr_1636.
LL-2,6-Diaminoheptanedioate <=> meso-2,6-Diaminoheptanedioate (R02735, EC 5.1.1.7). Catalysed by diaminopimelate epimerase: Tcr_0405.
meso-2,6-Diaminoheptanedioate => L-Lysine. meso-2,6-Diaminoheptanedioate <=> L-Lysine + CO2 (R00451, EC 4.1.1.20). Catalysed by diaminopimelate decarboxylase: Tcr_1847.
D-Lysine => 6-Amino-2-oxohexanoate. D-Lysine + 2-Oxo acid <=> 6-Amino-2-oxohexanoate + D-Amino acid (R02851, EC 2.6.1.21). Catalysed by D-alanine transaminase: Tcr_1636.
